Ergosterol biosynthesis in Pneumocystis jirovecii RU7

Class: Steroid metabolism. Proteins placed by automatic annotation (unreviewed entries).

Other members. Genes: T551_02444 (A0A0W4ZJP3)
